Pyrimidine metabolism - Encephalitozoon intestinalis
KEGG pathway ein00240
Organism: Encephalitozoon intestinalis (Eukaryotes > Fungi > Fungi incertae sedis > Microsporidia)
The steps and any description are KEGG's general ones. This genome's genes are matched to them by orthology.
Only part of this genome's gene assignments is listed here.
Class: Metabolism > Nucleotide metabolism

## Reactions
Deoxyuridine => dUMP. ATP + Deoxyuridine <=> ADP + dUMP (R02099, EC 2.7.1.21). Catalysed by thymidine kinase: Eint_010630.
Thymidine => dTMP. ATP + Thymidine <=> ADP + dTMP (R01567, EC 2.7.1.21). Catalysed by thymidine kinase: Eint_010630.
CMP <=> CDP. ATP + CMP <=> ADP + CDP (R00512, EC 2.7.4.25). Catalysed by CMP/dCMP kinase: Eint_031160.
dCMP <=> dCDP. ATP + dCMP <=> ADP + dCDP (R01665, EC 2.7.4.25). Catalysed by CMP/dCMP kinase: Eint_031160.
